Biotin metabolism in Nocardia asiatica NBRC 100129
Subsystem of 1206721.4 (emmamglass/ProbioticsAndWomensHealth), a genome-scale metabolic model of Nocardia asiatica NBRC 100129. It holds 7 reactions and 14 genes.
The model file names no subsystems; reactions are grouped by the subsystem or pathway that their identifiers have in BiGG, VMH, KEGG or MetaCyc, so a group may be only a fragment of its pathway.
The model names genes by KEGG entries, such as acp:A2cp1_3874. These are probably homologs, not this organism's own genes.

1. S-Adenosyl-L-Methionine:Malonyl-Coa O-Methyltransferase (rxn16385_c), EC 2.1.1.197
   Malonyl-CoA + S-Adenosyl-L-methionine <-> Malonyl-CoA methyl ester + S-Adenosyl-homocysteine  (cytosol)
   Genes: acp:A2cp1_3874 or xsa:SB85_02240 or aln:AS19_22720 or lpy:FIV34_03475

2. Biotin:CoA ligase (AMP-forming) (rxn00792_c), EC 6.2.1.11, 6.3.4.10, 6.3.4.11
   BIOT + ATP -> Biotinyl-5-AMP + PPi  (cytosol)
   Genes: noz:DMB37_26730 or xbc:ELE36_03340

3. Biotinyl-5'-AMP:apo-[carboxylase] ligase (AMP-forming) (rxn06864_c), EC 6.3.4.10, 6.3.4.11, 6.3.4.15
   Apo-[carboxylase] + Biotinyl-5-AMP <-> Holo-[carboxylase] + AMP + 2 H+  (cytosol)
   Genes: noz:DMB37_26730 or xbc:ELE36_03340

4. 6-Carboxyhexanoyl-Coa:L-Alanine C-Carboxyhexanoyltransferase (Decarboxylating) (rxn02297_c), EC 2.3.1.47
   L-Alanine + H+ + Pimeloyl-CoA <-> 8-Amino-7-oxononanoate + CoA + CO2  (cytosol)
   Genes: scs:Sta7437_0083 or noz:DMB37_32645 or rfa:A3L23_02929

5. 7,8-diaminonanoate transaminase (rxn27779_c), EC 2.6.1.62
   S-Adenosyl-L-methionine + 8-Amino-7-oxononanoate <-> S-Adenosyl-4-methylthio-2-oxobutanoate + 7-8-Diaminononanoate  (cytosol)
   Genes: nbr:O3I_012045

6. 7,8-Diaminononanoate:carbon-dioxide cyclo-ligase (rxn27785_c), EC 6.3.3.3
   7-8-Diaminononanoate + ATP + CO2 -> Dethiobiotin + ADP + Phosphate + 3 H+  (cytosol)
   Genes: noz:DMB37_32650 or sgl:SG1466

7. Pimelyl-[Acyl-Carrier Protein] Methyl Ester Hydrolase (rxn16573_c), EC 3.1.1.85
   O-[S-(6-methoxycarbonylhexanoyl)pantetheine-4'-phosphoryl]-L-serine(1-) residue + H2O <-> 7-Hydroxy-7-oxoheptanoyl-[acyl-carrier protein] + Methanol  (cytosol)
   Genes: gme:Gmet_0843 or gsu:GSU2628